UMP biosynthesis via salvage pathway in Halobacillus aidingensis

Class: Pyrimidine metabolism. Proteins placed by automatic annotation (unreviewed entries).

Sub-pathway: UMP from uracil
Step 1 of 1: uracil phosphoribosyltransferase (EC 2.4.2.9). Genes: upp (SAMN05421677_14112, A0A1H0VSD1)
  UMP + diphosphate = 5-phospho-alpha-D-ribose 1-diphosphate + uracil [RHEA:13017]

Sub-pathway: UMP from uridine
Step 1 of 1: uridine/cytidine kinase (EC 2.7.1.48). Genes: udk (SAMN05421677_1103, A0A1H0NZ07)
  uridine + ATP = UMP + ADP + H(+) [RHEA:16825]
  cytidine + ATP = CMP + ADP + H(+) [RHEA:24674]
